Pentose and glucuronate interconversions in Lachnoanaerobaculum orale DSM 24553
Subsystem of AGORA2 Lachnoanaerobaculum orale DSM 24553, a genome-scale metabolic model of Lachnoanaerobaculum orale DSM 24553, version 2.01. It holds 8 reactions and 7 genes.
Reactions are grouped by the subsystem they have in other AGORA2 strains.

- D-glucuronate <-> D-Fructuronate in the cytoplasm. glucuronate isomerase (D-glucuronate) (EC 5.3.1.12), encoded by Lachnoanaerobaculum_orale_DSM_24553__.RAST.CDS.438.
- D-Mannonate + NAD+ <-> D-Fructuronate + H+ + NADH in the cytoplasm. Mannonate oxidoreductase (EC 1.1.1.57), encoded by Lachnoanaerobaculum_orale_DSM_24553__.RAST.CDS.1019.
- D-Galacturonate <-> D-Tagaturonate in the cytoplasm. glucuronate isomerase (D-galacturonate) (EC 5.3.1.12), encoded by Lachnoanaerobaculum_orale_DSM_24553__.RAST.CDS.438.
- D-Altronate + NAD+ <-> H+ + NADH + D-Tagaturonate in the cytoplasm. tagaturonate reductase (EC 1.1.1.58), encoded by Lachnoanaerobaculum_orale_DSM_24553__.RAST.CDS.1505.
- D-Mannonate -> 2-Dehydro-3-deoxy-D-gluconate + H2O in the cytoplasm. D-mannonate hydrolyase (EC 4.2.1.8), encoded by Lachnoanaerobaculum_orale_DSM_24553__.RAST.CDS.1020.
- 2-Dehydro-3-deoxy-D-gluconate + ATP -> 2-Dehydro-3-deoxy-D-gluconate 6-phosphate + ADP + H+ in the cytoplasm. 2-dehydro-3-deoxygluconokinase (EC 2.7.1.178, 2.7.1.45), encoded by Lachnoanaerobaculum_orale_DSM_24553__.RAST.CDS.443 or Lachnoanaerobaculum_orale_DSM_24553__.RAST.CDS.882.
- H2O + 2 NAD+ + UDPglucose <-> 3 H+ + 2 NADH + UDP-D-glucuronate in the cytoplasm. UDPglucoseNAD+ oxidoreductase (EC 1.1.1.22), no gene assigned.
- aldehydo-D-xylose <-> D-xylulose in the cytoplasm. xylose isomerase (EC 5.3.1.5), encoded by Lachnoanaerobaculum_orale_DSM_24553__.RAST.CDS.1060.